Organism: Cenchrus purpureus
Source: MapMan bin assignment (PLAZA 5.0)

Component Tom5 (2):
GWHGAORA051807, GWHGAORA018805

Component Tom7 (2):
GWHGAORA032348, GWHGAORA044008

Component Tom22 (4):
GWHGAORA011548, GWHGAORA012401, GWHGAORA037359, GWHGAORA042490

Component Tom20 (4):
GWHGAORA030401, GWHGAORA030426, GWHGAORA045984, GWHGAORA046006

Component Tom40 (4):
GWHGAORA055794, GWHGAORA033014, GWHGAORA027365, GWHGAORA041963

Component OM64 (1):
GWHGAORA025319

MapMan bin: Protein translocation > mitochondrion > outer mitochondrion membrane TOM translocation system
Identifier: 23.2.1
Parent bin: Protein translocation > mitochondrion
Child terms with annotated genes: Protein translocation > mitochondrion > outer mitochondrion membrane TOM translocation system > component Tom5 (2); Protein translocation > mitochondrion > outer mitochondrion membrane TOM translocation system > component Tom7 (2); Protein translocation > mitochondrion > outer mitochondrion membrane TOM translocation system > component Tom22 (4); Protein translocation > mitochondrion > outer mitochondrion membrane TOM translocation system > component Tom20 (4); Protein translocation > mitochondrion > outer mitochondrion membrane TOM translocation system > component Tom40 (4); Protein translocation > mitochondrion > outer mitochondrion membrane TOM translocation system > component OM64 (1)
